DNA replication in Dyadobacter koreensis

Class: Genetic information processing. Proteins placed by automatic annotation (unreviewed entries).

Member: ribonucleoside-diphosphate reductase (EC 1.17.4.1). Genes: SAMN04487995_3810 (A0A1H6WZX6)
  a 2'-deoxyribonucleoside 5'-diphosphate + [thioredoxin]-disulfide + H2O = a ribonucleoside 5'-diphosphate + [thioredoxin]-dithiol [RHEA:23252]
Other members. Genes: SAMN04487995_0844 (A0A1H6QT56), SAMN04487995_3789 (A0A1H6WW49)
